Riboflavin biosynthesis in Thermoleophilum album

Class: Cofactor biosynthesis. Proteins placed by automatic annotation (unreviewed entries).

Sub-pathway: 2-hydroxy-3-oxobutyl phosphate from D-ribulose 5-phosphate
Step 1 of 1: 3,4-dihydroxy-2-butanone-4-phosphate synthase (EC 4.1.99.12); GTP cyclohydrolase II (EC 3.5.4.25). Genes: ribBA (SAMN02745716_1870, A0A1H6FWK8)
  D-ribulose 5-phosphate = (2S)-2-hydroxy-3-oxobutyl phosphate + formate + H(+) [RHEA:18457]
  GTP + 4 H2O = 2,5-diamino-6-hydroxy-4-(5-phosphoribosylamino)-pyrimidine + formate + 2 phosphate + 3 H(+) [RHEA:23704]

Sub-pathway: 5-amino-6-(D-ribitylamino)uracil from GTP
Step 2 of 4: diaminohydroxyphosphoribosylaminopyrimidine deaminase (EC 3.5.4.26); 5-amino-6-(5-phosphoribosylamino)uracil reductase (EC 1.1.1.193). Genes: SAMN02745716_1872 (A0A1H6FWN7)
  2,5-diamino-6-hydroxy-4-(5-phosphoribosylamino)-pyrimidine + H2O + H(+) = 5-amino-6-(5-phospho-D-ribosylamino)uracil + NH4(+) [RHEA:21868]
  5-amino-6-(5-phospho-D-ribitylamino)uracil + NADP(+) = 5-amino-6-(5-phospho-D-ribosylamino)uracil + NADPH + H(+) [RHEA:17845]

Sub-pathway: riboflavin from 2-hydroxy-3-oxobutyl phosphate and 5-amino-6-(D-ribitylamino)uracil
Step 1 of 2: 6,7-dimethyl-8-ribityllumazine synthase (EC 2.5.1.78). Genes: ribH (SAMN02745716_1869, A0A1H6FYC5)
  (2S)-2-hydroxy-3-oxobutyl phosphate + 5-amino-6-(D-ribitylamino)uracil = 6,7-dimethyl-8-(1-D-ribityl)lumazine + phosphate + 2 H2O + H(+) [RHEA:26152]
